L-asparagine degradation I

Organism: Hordeum vulgare subsp. vulgare
Source: BarleyCyc enzyme list, placed on PMN pathways by enzyme name (computationally predicted pathway/genome database)

Identifier: ASPARAGINE-DEG1-PWY
Pathway class: L-asparagine Degradation
Evidence in the reference record: experimental

Summary (from the reference record of this pathway):
Asparagine is the first amino acid discovered in plants. It is the major nitrogen transport and storage compound. In plants, asparagine is further metabolized in two routes, via asparaginase (see asparagine degradation I) or asparagine aminotransferase (see asparagine degradation II). Studies in pea suggested that the predominant route differs in different tissues. The asparaginase pathway predominates in seeds, whereas the aminotransferase pathway predominates in leaves. In the asparaginase pathway, as depicted here, asparagine is deaminated to release aspartate and ammonia. The liberated ammonia is reassimilated and utilized in synthesis of all nitrogen-containing-compounds of the cell and in particular the amino acids. In plants, there is no evidence that the other product aspartate is further metabolized to phosphoenolpyruvate as depicted in the MetaCyc human pathway (asparagine degradation I).

Reaction steps:
1. L-asparagine + H2O => L-aspartate + ammonium (EC 3.5.1.38, 3.5.1.1; ASPARAGHYD-RXN; location: periplasm (sensu Gram-negative Bacteria), cytosol)
   enzyme: asparaginase, encoded by HORVU.MOREX.r3.4HG0391460, HORVU.MOREX.r3.1HG0082800, HORVU.MOREX.r3.2HG0099490, HORVU.MOREX.r3.2HG0204250, HORVU.MOREX.r3.2HG0204260, HORVU.MOREX.r3.4HG0358190
   enzyme: L-asparaginase, encoded by HORVU.MOREX.r3.2HG0189840

Genes (7): HORVU.MOREX.r3.4HG0391460, HORVU.MOREX.r3.1HG0082800, HORVU.MOREX.r3.2HG0189840, HORVU.MOREX.r3.2HG0099490, HORVU.MOREX.r3.2HG0204250, HORVU.MOREX.r3.2HG0204260, HORVU.MOREX.r3.4HG0358190
